Organism: Marinactinospora thermotolerans DSM 45154. Proteins placed by automatic annotation (unreviewed entries).

Sub-pathway: IMP from hypoxanthine
Step 1 of 1: hypoxanthine phosphoribosyltransferase (EC 2.4.2.8). Genes: SAMN02745673_03882 (A0A1T4SS79)
  GMP + diphosphate = guanine + 5-phospho-alpha-D-ribose 1-diphosphate [RHEA:25424]
  IMP + diphosphate = hypoxanthine + 5-phospho-alpha-D-ribose 1-diphosphate [RHEA:17973]

Pathway: IMP biosynthesis via salvage pathway (purine metabolism) in Marinactinospora thermotolerans DSM 45154.
